Chromatin organisation > post-translational histone modification > histone acetylation > NuA4 histone acetyltransferase complex > assembly platform > assembly platform component TRA1
Glycine max, MapMan bin assignment (PLAZA 5.0)

Identifier: 12.3.1.1.2.2
Parent bin: Chromatin organisation > post-translational histone modification > histone acetylation > NuA4 histone acetyltransferase complex > assembly platform

Genes assigned to this bin (2):
- LOC100800422 (transformation/transcription domain-associated protein)
- LOC100819389 (transformation/transcription domain-associated protein)
